# Tspan2
Organism: Mus musculus (translated from human by orthology)
Evidence: text mining, prediction, high-throughput screens or automatic expansion of pathway diagrams; not curated as such by hand
Identifier: Q922J6
Protein name: Tetraspanin-2

Text-mined or predicted regulation:
1. Tp53 (Cellular tumor antigen p53) regulates transcription of Tspan2 [PAZAR, DoRothEA confidence D; PMID 21394211]
2. Transcription factors without a cited paper, each regulates transcription of Tspan2: Cebpa, Ctcf, E2f1, Egr1, Esr1, Ets1, Fos, Foxa1, Gata2, Gata3, Hnf4a, Runx1, Sox2, Stat1, Tfap2c [PAZAR, DoRothEA confidence D]; Satb1 [ReMap, DoRothEA confidence D]; Srf [ENCODE-proximal]